EMBL GEMs Nocardiopsis xinjiangensis YIM 90004: Inorganic Ion Transport and Metabolism
Organism: Nocardiopsis xinjiangensis YIM 90004
37 reactions and 20 genes.
The model file names no subsystems; reactions are grouped by the subsystem or pathway that their identifiers have in BiGG, VMH, KEGG or MetaCyc, so a group may be only a fragment of its pathway.

- Calcium [cytosol] + H+ [periplasm] → H+ [cytosol] + Calcium [periplasm]. Calcium (Ca+2) transport out via proton antiport (periplasm), encoded by WP_017608940.1.
- H+ [cytosol] + 2 Chloride [periplasm] → 2 Chloride [cytosol] + H+ [periplasm]. Chloride transport out via proton antiport (2:1) (periplasm), no gene assigned.
- ATP [cytosol] + Co2+ [cytosol] + H2O [cytosol] → ADP [cytosol] + H+ [cytosol] + Phosphate [cytosol] + Co2+ [periplasm]. Cobalt (Co+2) ABC transporter (periplasm), encoded by WP_026126542.1.
- Co2+ [cytosol] + H+ [periplasm] → H+ [cytosol] + Co2+ [periplasm]. Cobalt (Co+2) transport out via proton antiport (periplasm), encoded by WP_017609604.1.
- ATP [cytosol] + Cu2+ [cytosol] + H2O [cytosol] → ADP [cytosol] + H+ [cytosol] + Phosphate [cytosol] + Cu2+ [periplasm]. Copper (Cu+2) ABC transporter (periplasm) (EC 3.6.3.4), encoded by WP_026126542.1.
- Reduced FMN + Isethionic acid + O2 → FMN + Glycolaldehyde + H+ + H2O + Sulfite in the cytosol. FMNH2-dependent monooxygenase (EC 1.14.14.5), encoded by WP_017611108.1.
- Reduced FMN + Methanesulfonate + O2 → Formaldehyde + FMN + H+ + H2O + Sulfite in the cytosol. FMNH2-dependent monooxygenase (methanesulfonate) (EC 1.14.14.5), encoded by WP_017611108.1.
- Ethanesulfonate + Reduced FMN + O2 → Acetaldehyde + FMN + H+ + H2O + Sulfite in the cytosol. FMNH2-dependent monooxygenase (ethanesulfonate), encoded by WP_017611108.1.
- Butanesulfonate + Reduced FMN + O2 → Butanal + FMN + H+ + H2O + Sulfite in the cytosol. FMNH2-dependent monooxygenase (butanesulfonate) (EC 1.14.14.5), encoded by WP_017611108.1.
- Reduced FMN + O2 + Sulfoacetate → FMN + Glyoxylate + H+ + H2O + Sulfite in the cytosol. FMNH2-dependent monooxygenase (sulfoacetate), encoded by WP_017611108.1.
- ATP [cytosol] + H2O [cytosol] + Fe2+ [periplasm] → ADP [cytosol] + Fe2+ [cytosol] + H+ [cytosol] + Phosphate [cytosol]. Iron (II) transport via ABC system (periplasm), encoded by WP_051042983.1.
- ATP [cytosol] + H2O [cytosol] + Fe-enterobactin [periplasm] → ADP [cytosol] + Fe-enterobactin [cytosol] + H+ [cytosol] + Phosphate [cytosol]. Fe-enterobactin transport via ABC system (periplasm) (EC 3.6.3.34), no gene assigned.
- Flavin adenine dinucleotide reduced + 2 Fe-enterobactin → 2 Enterochelin + Flavin adenine dinucleotide oxidized + 2 Fe2+ + 2 H+ in the cytosol. Fe-enterobactin reduction (Fe(III)-unloading), no gene assigned.
- Enterochelin + 3 H2O → 3 2,3-dihydroxybenzoylserine + 3 H+ in the cytosol. Enterochelin Esterase (EC 3.1.1), no gene assigned.
- Enterochelin + UDPglucose → H+ + UDP + Enterobactin monoglycosylated in the cytosol. Glycosyl transferase, encoded by WP_017611503.1 or WP_017611527.1 or WP_017611528.1.
- UDPglucose + Enterobactin monoglycosylated → H+ + UDP + Salmochelin-S4 in the cytosol. Glycosyl transferase, encoded by WP_017611503.1 or WP_017611527.1 or WP_017611528.1.
- Enterochelin [periplasm] + H+ [periplasm] → H+ [cytosol] + Enterochelin [extracellular space]. Enterochelin transport (secretion periplasm), encoded by WP_017609103.1.
- ATP [cytosol] + H2O [cytosol] + Hg2+ [cytosol] → ADP [cytosol] + H+ [cytosol] + Phosphate [cytosol] + Hg2+ [periplasm]. Mercury (Hg+2) ABC transporter (periplasm), encoded by WP_026126542.1.
- ATP [cytosol] + H2O [cytosol] + Magnesium [periplasm] → ADP [cytosol] + H+ [cytosol] + Magnesium [cytosol] + Phosphate [cytosol]. Magnesium (Mg+2) ABC transporter (ubtake, periplasm) (EC 3.6.3.2), encoded by WP_017608444.1 or WP_017608876.1.
- Sodium [cytosol] + H+ [periplasm] → H+ [cytosol] + Sodium [periplasm]. Sodium transport out via proton antiport (cytoplasm to periplasm), encoded by WP_017607578.1 or WP_017608940.1 or WP_026126549.1.
- Ammonium [periplasm] ⇌ Ammonium [cytosol]. Ammonia reversible transport (periplasm), spontaneous (no gene).
- ATP [cytosol] + H2O [cytosol] + Nickel [cytosol] → ADP [cytosol] + H+ [cytosol] + Phosphate [cytosol] + Nickel [periplasm]. Nickle (Ni+2) ABC transporter (periplasm) (EC 3.6.3.24), encoded by WP_026126542.1.
- Nickel [cytosol] + H+ [periplasm] → H+ [cytosol] + Nickel [periplasm]. Nickle (Ni+2) transport out via proton antiport (periplasm), encoded by WP_017609604.1.
- H+ [periplasm] + Nitrite [periplasm] ⇌ H+ [cytosol] + Nitrite [cytosol]. Nitrite transport in via proton symport, reversible (periplasm), no gene assigned.
- ATP [cytosol] + H2O [cytosol] + Phosphate [periplasm] → ADP [cytosol] + H+ [cytosol] + 2 Phosphate [cytosol]. Phosphate transport via ABC system (uptake, periplasm) (EC 3.6.3.27), encoded by WP_017609101.1 and WP_017609103.1 and WP_017609105.1 and WP_017609248.1.
- H+ [periplasm] + Salmochelin-S4 [periplasm] → H+ [cytosol] + Salmochelin-S4 [extracellular space]. Salmochelin S4 transport secretion periplasm, no gene assigned.
- H+ [periplasm] + Sulfate [periplasm] → H+ [cytosol] + Sulfate [cytosol]. Sulfate transport in via proton symport (periplasm to cytoplasm), no gene assigned.
- ATP [cytosol] + Cadmium [cytosol] + H2O [cytosol] → ADP [cytosol] + H+ [cytosol] + Phosphate [cytosol] + Cadmium [periplasm]. Cadmium (Cd+2) ABC transporter (periplasm) (EC 3.6.3.46), encoded by WP_026126542.1.
- Cadmium [periplasm] → Cadmium [cytosol]. Cadmium (+2) transport in via permease (no H+), no gene assigned.
- Cadmium [cytosol] + H+ [periplasm] → H+ [cytosol] + Cadmium [periplasm]. Cadmium (Cd+2) transport out via proton antiport (periplasm), encoded by WP_017609604.1.
- H+ [periplasm] + Potassium [periplasm] → H+ [cytosol] + Potassium [cytosol]. Potassium transport in via proton symport (periplasm), encoded by WP_026127081.1.
- Potassium [cytosol] + H+ [periplasm] → H+ [cytosol] + Potassium [periplasm]. Potassium transport out via proton antiport (periplasm), encoded by WP_017607578.1 or WP_017608940.1 or WP_026126549.1.
- Mn2+ [cytosol] + H+ [periplasm] → H+ [cytosol] + Mn2+ [periplasm]. Manganese (Mn+2) transport out via proton antiport (periplasm), encoded by WP_017609604.1.
- ATP [cytosol] + H2O [cytosol] + Mn2+ [periplasm] → ADP [cytosol] + H+ [cytosol] + Mn2+ [cytosol] + Phosphate [cytosol]. Manganese Mn2 transport via ABC system periplasm (EC 3.6.3.35), encoded by WP_017610913.1 and WP_017610914.1 and WP_026126921.1.
- ATP [cytosol] + H2O [cytosol] + Zinc [cytosol] → ADP [cytosol] + H+ [cytosol] + Phosphate [cytosol] + Zinc [periplasm]. Zinc (Zn+2) ABC transporter, efflux (periplasm) (EC 3.6.3.5), encoded by WP_026126542.1.
- ATP [cytosol] + H2O [cytosol] + Zinc [periplasm] → ADP [cytosol] + H+ [cytosol] + Phosphate [cytosol] + Zinc [cytosol]. Zinc (Zn+2) transport via ABC system (periplasm) (EC 3.6.3.5), encoded by WP_017610913.1 and WP_017610914.1 and WP_026126921.1.
- Zinc [cytosol] + H+ [periplasm] → H+ [cytosol] + Zinc [periplasm]. Zinc (Zn+2) transport out via proton antiport (periplasm), encoded by WP_017609604.1.

Genes: WP_017608940.1, WP_026126542.1, WP_017609604.1, WP_017611503.1, WP_017611527.1, WP_017611528.1, WP_017611108.1, WP_051042983.1, WP_017609103.1, WP_026127081.1, WP_017607578.1, WP_026126549.1, WP_017608444.1, WP_017608876.1, WP_017610913.1, WP_017610914.1, WP_026126921.1, WP_017609101.1, WP_017609105.1, WP_017609248.1